Isopentenyl diphosphate biosynthesis via mevalonate pathway in Clunio marinus

Class: Isoprenoid biosynthesis. Proteins placed by automatic annotation (unreviewed entries).

Other members. Genes: CLUMA_CG004254 (A0A1J1HVM2)
